Biosynthesis of DHA-derived sulfido conjugates

Organism: Dictyostelium discoideum
Source: Reactome R-DDI-9026395; GO: long-chain fatty acid biosynthetic process (GO:0042759)

Inferred computationally, by protein orthology, from the curated human pathway; names of forms and residue numbers follow that pathway's proteins.

Part of: Biosynthesis of DHA-derived SPMs
Sub-pathways:
- Biosynthesis of protectin and resolvin conjugates in tissue regeneration (PCTR and RCTR)
- Biosynthesis of maresin conjugates in tissue regeneration (MCTR)

References, PMID: 25713027, 25324525, 27791009, 28802833

Participating genes (sub-pathways included) (1): mgst